2016519.3 (emmamglass/ProbioticsAndWomensHealth): Methane metabolism
Organism: Francisella opportunistica
9 reactions and 9 genes.
The model file names no subsystems; reactions are grouped by the subsystem or pathway that their identifiers have in BiGG, VMH, KEGG or MetaCyc, so a group may be only a fragment of its pathway.
The model names genes by KEGG entries, such as fpl:Ferp_0728. These are probably homologs, not this organism's own genes.

reaction | equation | compartment | EC | gene rule | PMID
rxn07849_c: rxn07849 | Formylmethanofuran + H2O ⇌ Methanofuran + Formate | cytosol | 1.2.99.5 | fpl:Ferp_0728 | -
rxn33750_c: Formate dehydrogenase (NADP+) | NADP + Formate → NADPH + CO2 | cytosol | 1.17.1.10, 1.2.1.43 | geo:Geob_1608 | -
rxn01160_c: Methylamine:L-glutamate N-methyltransferase | Methanamine + L-Glutamate ⇌ N-Methyl-L-glutamate + NH3 | cytosol | 2.1.1.21 | gac:GACE_0276 | -
rxn15964_c: 5,10-methylenetetrahydromethanopterin:glycine hydroxymethyltransferase | H4MPT + L-Serine ⇌ 5,10-Methylenetetrahydromethanopterin + H2O + Glycine | cytosol | 2.1.2.-, 2.1.2.1 | frm:BBG19_0556 | -
rxn16238_c: L-glutamate:coenzyme gamma-F420-2 (ADP-forming) | Coenzyme F420 + ATP + L-Glutamate → 5-O-({[(2S)-1-{[(1S)-1-carboxylato-4-{[(1S)-1-carboxylato-4-{[(1S)-1,3-dicarboxylatopropyl]amino}-4-oxobutyl]amino}-4-oxobutyl]amino}-1-oxopropan-2-yl]oxy}phosphinato)-1-deoxy-1-(8-hydroxy-2,4-dioxo-2H-pyrimido[4,5-b]quinolin-3-id-10(4H)-yl)-D-ribitol + ADP + Phosphate + H+ | cytosol | 6.3.2.32 | bco:Bcell_3109 | -
rxn33380_c: carbon-monoxide,water:ferredoxin oxidoreductase | CO2 + 3 H+ + Reducedferredoxin ⇌ H2O + CO + Oxidizedferredoxin | cytosol | 1.2.7.4 | mig:Metig_1379 | -
rxn31335_c: Fructose-Bisphosphate Aldolase, Putative | Glycerone-phosphate + Glyceraldehyde3-phosphate ⇌ D-fructose-1,6-bisphosphate | cytosol | 4.1.2.13 | frm:BBG19_0463 | -
rxn31218_c: Fructose-1,6-Bisphosphatase, Putative / D-Fructose-1,6-Bisphosphate 1-Phosphohydrolase, Putative / Fbpase, Putative | D-fructose-1,6-bisphosphate + H2O ⇌ Phosphate + D-fructose-6-phosphate | cytosol | 3.1.3.11 | frm:BBG19_1475 | -
rxn38970_c: RXN-2962 | S-(Hydroxymethyl)glutathione + NAD ⇌ S-Formylglutathione + NADH + H+ | cytosol | 1.-.-.-, 1.1.1.284 | frm:BBG19_1383 | -

Genes: geo:Geob_1608, fpl:Ferp_0728, gac:GACE_0276, frm:BBG19_0556, bco:Bcell_3109, mig:Metig_1379, frm:BBG19_1475, frm:BBG19_0463, frm:BBG19_1383